One subsystem of Path2Models BMID000000141663, a genome-scale metabolic model of Cronobacter turicensis (strain DSM 18703 / LMG 23827 / z3032): 11 reactions and 17 genes.
The model assigns no subsystems; reactions are grouped by the KEGG pathway of their KEGG reaction, so a group may be only a fragment of its pathway. Arrows are two-way because the pipeline did not curate directions.

1. 4-aminobutanal:NAD+ 1-oxidoreductase, EC 1.2.1.-, 1.2.1.19, 1.2.1.3
   H2O + 4-ammoniobutanal + NAD(+) <=> 2 H(+) + NADH(2-) + 4-aminobutanoate  (intracellular)
   Genes: CTU_20580 or CTU_22770 or MetaCyc_GI0P_1977_MONOMER or MetaCyc_GI0P_2116_MONOMER

2. 3-Oxopropanoate:NAD+ oxidoreductase (decarboxylating, CoA-acetylating), EC 1.2.1.-, 1.2.1.18, 1.2.1.27
   CoA + 3-oxopropanoate + NAD(+) <=> NADH(2-) + CO(2) + acetyl-CoA(4-)  (intracellular)
   Genes: CTU_08920 or MetaCyc_GI0P_934_MONOMER

3. 3-Oxopropanoate:NADP+ oxidoreductase (decarboxylating, CoA-acetylating), EC 1.2.1.-, 1.2.1.18
   CO(2) + acetyl-CoA(4-) + NADPH <=> CoA + 3-oxopropanoate + NADP(+)  (intracellular)
   Genes: CTU_08920

4. beta-alanine:2-oxoglutarate aminotransferase, EC 2.6.1.19, 2.6.1.55
   3-oxopropanoate + L-glutamate <=> beta-alanine zwitterion + 2-oxoglutarate  (intracellular)
   Genes: CTU_27120 or CTU_39680 or MetaCyc_GI0P_4067_MONOMER

5. (R)-Pantoate:beta-alanine ligase (AMP-forming), EC 6.3.2.1
   H(+) + diphosphate(3-) + AMP + (R)-pantothenate <=> beta-alanine zwitterion + ATP + (R)-pantoate  (intracellular)
   Genes: CTU_07710 or MetaCyc_GI0P_805_MONOMER

6. L-aspartate 1-carboxy-lyase (beta-alanine-forming), EC 4.1.1.11, 4.1.1.15
   H(+) + L-aspartate(1-) <=> CO(2) + beta-alanine zwitterion  (intracellular)
   Genes: CTU_07700 or MetaCyc_GI0P_804_MONOMER

7. 3-aminopropanal:NAD+ oxidoreductase, EC 1.2.1.-, 1.2.1.19, 1.2.1.3, 1.2.1.5, 1.2.1.8
   H2O + 3-ammoniopropanal + NAD(+) <=> 2 H(+) + NADH(2-) + beta-alanine zwitterion  (intracellular)
   Genes: CTU_22770

8. L-Alanine:3-oxopropanoate aminotransferase, EC 2.6.1.18
   3-oxopropanoate + L-alanine zwitterion <=> beta-alanine zwitterion + pyruvate  (intracellular)
   Genes: CTU_27120 or CTU_39680

9. S-adenosylmethioninamine:spermidine 3-aminopropyltransferase, EC 2.5.1.16, 2.5.1.22
   H(+) + 5'-S-methyl-5'-thioadenosine + spermine(4+) <=> spermidine(3+) + S-adenosylmethioninaminium  (intracellular)
   Genes: CTU_07600

10. spermidine:(acceptor) oxidoreductase, EC 1.5.3.14, 1.5.99.6
   hydrogen peroxide + propane-1,3-diamine + 4-ammoniobutanal <=> spermidine(3+) + H2O + dioxygen  (intracellular)
   Genes: CTU_20670

11. 3-Hydroxypropionyl-CoA hydro-lyase, EC 4.2.1.116, 4.2.1.17
   H2O + acryloyl-CoA(4-) <=> 3-hydroxypropanoyl-CoA(4-)  (intracellular)
   Genes: CTU_02770 or CTU_29620

Genes: CTU_20580, CTU_22770, MetaCyc_GI0P_1977_MONOMER, MetaCyc_GI0P_2116_MONOMER, CTU_07600, CTU_02770, CTU_29620, CTU_08920, MetaCyc_GI0P_934_MONOMER, CTU_27120, CTU_39680, MetaCyc_GI0P_4067_MONOMER, CTU_07710, MetaCyc_GI0P_805_MONOMER, CTU_07700, MetaCyc_GI0P_804_MONOMER, CTU_20670

Subsystem: beta-Alanine metabolism